Organism: Companilactobacillus nantensis DSM 16982. Proteins placed by automatic annotation (unreviewed entries).

Sub-pathway: nicotinate D-ribonucleotide from nicotinate
Step 1 of 1: nicotinate phosphoribosyltransferase (EC 6.3.4.21). Genes: FD31_GL001166 (A0A0R1WCM1)
  5-phospho-alpha-D-ribose 1-diphosphate + nicotinate + ATP + H2O = nicotinate beta-D-ribonucleotide + ADP + phosphate + diphosphate [RHEA:36163]

Sub-pathway: deamido-NAD(+) from nicotinate D-ribonucleotide
Step 1 of 1: nicotinate-nucleotide adenylyltransferase (EC 2.7.7.18). Genes: nadD (FD31_GL001336, A0A0R1WC39), nadD (FD31_GL001451, A0A0R1WIY2)
  nicotinate beta-D-ribonucleotide + ATP + H(+) = deamido-NAD(+) + diphosphate [RHEA:22860]

Sub-pathway: NAD(+) from deamido-NAD(+) (ammonia route)
Step 1 of 1: NAD(+) synthase (EC 6.3.1.5). Genes: nadE (FD31_GL001165, A0A0R1WCD2)
  deamido-NAD(+) + NH4(+) + ATP = AMP + diphosphate + NAD(+) + H(+) [RHEA:21188]

Pathway: NAD(+) biosynthesis (cofactor biosynthesis) in Companilactobacillus nantensis DSM 16982.
